CDP-diacylglycerol biosynthesis in Micromonas pusilla CCMP1545

Class: Phospholipid metabolism. Proteins placed by automatic annotation (unreviewed entries).

Sub-pathway: CDP-diacylglycerol from sn-glycerol 3-phosphate
Step 3 of 3: phosphatidate cytidylyltransferase (EC 2.7.7.41). Genes: MICPUCDRAFT_47930 (C1MXM9), MICPUCDRAFT_49712 (C1N2V9)
  a 1,2-diacyl-sn-glycero-3-phosphate + CTP + H(+) = a CDP-1,2-diacyl-sn-glycerol + diphosphate [RHEA:16229]

Not placed at a step:
Other members. Genes: MICPUCDRAFT_16228 (C1MRC2)
